Organism: Chenopodium quinoa
Source: MapMan bin assignment (PLAZA 5.0)

Genes assigned to this bin (6):
AUR62019326 AUR62039577 LOC110685943 LOC110725727 LOC110736246 LOC110737856

MapMan bin: Coenzyme metabolism > NAD/NADP biosynthesis > NAD kinase
Identifier: 7.9.5
Parent bin: Coenzyme metabolism > NAD/NADP biosynthesis
